Valine, leucine, and isoleucine metabolism in Turicella otitidis ATCC 51513
Subsystem of EMBL GEMs Turicella otitidis ATCC 51513, a genome-scale metabolic model of Turicella otitidis ATCC 51513. It holds 17 reactions and 12 genes.
The model file names no subsystems; reactions are grouped by the subsystem or pathway that their identifiers have in BiGG, VMH, KEGG or MetaCyc, so a group may be only a fragment of its pathway.

1. 3-hydroxyisobutyryl-CoA hydrolase (3HBCOAHL), EC 3.1.2.4
   H2O + (S)-3-Hydroxyisobutyryl-CoA -> CoA + H+ + 3-Hydroxy-2-methylpropanoate  (cytosol)

2. 3-hydroxyisobutyrate dehydrogenase (HIBDkt), EC 1.1.1.35
   NAD+ + 3-Hydroxy-2-methylpropanoate -> H+ + NADH + (S)-Methylmalonate semialdehyde  (cytosol)
   Genes: WP_004600932.1

3. Acetolactate synthase (ACLS), EC 2.2.1.6
   H+ + 2 Pyruvate -> (S)-2-Acetolactate + CO2  (cytosol)
   Genes: WP_004600741.1 and WP_004600742.1

4. Acyl CoA dehydrogenase  isobutyryl CoA (ACOADH2), EC 1.3.99.2
   O2 + 2 Isobutyryl-CoA -> 2 H2O + 2 2-Methylprop-2-enoyl-CoA  (cytosol)

5. Dihydroxy-acid dehydratase (2,3-dihydroxy-3-methylbutanoate) (DHAD1), EC 4.2.1.9
   (R)-2,3-Dihydroxy-3-methylbutanoate -> 3-Methyl-2-oxobutanoate + H2O  (cytosol)
   Genes: WP_004600744.1

6. 2-isopropylmalate synthase (IPPS), EC 2.3.3.13
   3-Methyl-2-oxobutanoate + Acetyl-CoA + H2O -> 3-Carboxy-3-hydroxy-4-methylpentanoate + CoA + H+  (cytosol)
   Genes: WP_004601183.1

7. 2-isopropylmalate hydratase (IPPMIb), EC 4.2.1.33
   2-Isopropylmaleate + H2O <-> 3-Carboxy-3-hydroxy-4-methylpentanoate  (cytosol)
   Genes: WP_004600717.1 and WP_004600718.1

8. Valine transaminase (VALTA), EC 2.6.1.6
   2-Oxoglutarate + L-Valine <-> 3-Methyl-2-oxobutanoate + L-Glutamate  (cytosol)
   Genes: WP_004600179.1

9. Isoleucine transaminase (ILETA), EC 2.6.1.42
   2-Oxoglutarate + L-Isoleucine <-> (S)-3-Methyl-2-oxopentanoate + L-Glutamate  (cytosol)
   Genes: WP_004600179.1

10. Leucine transaminase (LEUTA), EC 2.6.1.67
   2-Oxoglutarate + L-Leucine <-> 4-Methyl-2-oxopentanoate + L-Glutamate  (cytosol)
   Genes: WP_004600179.1

11. 3-isopropylmalate dehydrogenase (IPMD), EC 1.1.1.85
   3-Carboxy-2-hydroxy-4-methylpentanoate + NAD+ -> 3-Carboxy-4-methyl-2-oxopentanoate + H+ + NADH  (cytosol)
   Genes: WP_004600735.1

12. 2-Oxo-4-methyl-3-carboxypentanoate decarboxylation (OMCDC), EC 1.1.1.85
   3-Carboxy-4-methyl-2-oxopentanoate + H+ -> 4-Methyl-2-oxopentanoate + CO2  (cytosol)
   Genes: none (spontaneous)

13. 3-isopropylmalate dehydratase (IPPMIa), EC 4.2.1.33
   3-Carboxy-2-hydroxy-4-methylpentanoate <-> 2-Isopropylmaleate + H2O  (cytosol)
   Genes: WP_004600717.1 and WP_004600718.1

14. L-threonine deaminase (THRD_L), EC 4.3.1.19
   L-Threonine -> 2-Oxobutanoate + Ammonium  (cytosol)
   Genes: WP_004600123.1 or WP_004600656.1

15. 2-aceto-2-hydroxybutanoate synthase (ACHBS), EC 2.2.1.6
   2-Oxobutanoate + H+ + Pyruvate -> (S)-2-Aceto-2-hydroxybutanoate + CO2  (cytosol)

16. Ketol-acid reductoisomerase (2-Acetolactate) (KARA2), EC 1.1.1.86
   (S)-2-Aceto-2-hydroxybutanoate + H+ + NADPH <-> (R)-2,3-Dihydroxy-3-methylpentanoate + NADP+  (cytosol)
   Genes: WP_004600740.1

17. Dihydroxy-acid dehydratase (2,3-dihydroxy-3-methylpentanoate) (DHAD2), EC 4.2.1.9
   (R)-2,3-Dihydroxy-3-methylpentanoate -> (S)-3-Methyl-2-oxopentanoate + H2O  (cytosol)
   Genes: WP_004600744.1

Genes: WP_004600741.1, WP_004600742.1, WP_004600744.1, WP_004600932.1, WP_004600179.1, WP_004600735.1, WP_004600717.1, WP_004600718.1, WP_004601183.1, WP_004600740.1, WP_004600123.1, WP_004600656.1